L-tryptophan biosynthesis in Alistipes indistinctus YIT 12060

Class: Amino-acid biosynthesis. Proteins placed by automatic annotation (unreviewed entries).

Sub-pathway: L-tryptophan from chorismate
Step 3 of 5: phosphoribosylanthranilate isomerase (EC 5.3.1.24). Genes: trpF (HMPREF9450_01653, G5HAI8)
  N-(5-phospho-beta-D-ribosyl)anthranilate = 1-(2-carboxyphenylamino)-1-deoxy-D-ribulose 5-phosphate [RHEA:21540]
Step 4 of 5: indole-3-glycerol-phosphate synthase (EC 4.1.1.48). Genes: trpC (HMPREF9450_01654, G5HAI9)
  1-(2-carboxyphenylamino)-1-deoxy-D-ribulose 5-phosphate + H(+) = (1S,2R)-1-C-(indol-3-yl)glycerol 3-phosphate + CO2 + H2O [RHEA:23476]
Step 5 of 5: tryptophan synthase (EC 4.2.1.20). Genes: HMPREF9450_00160 (G5H5F0), trpA (HMPREF9450_01652, G5HAI7), trpB (HMPREF9450_01658, G5HAJ3)
  (1S,2R)-1-C-(indol-3-yl)glycerol 3-phosphate + L-serine = D-glyceraldehyde 3-phosphate + L-tryptophan + H2O [RHEA:10532]
